Viral life cycle - HIV-1 - Pseudonocardia sp. EC080619-01
KEGG pathway pecq03250
Organism: Pseudonocardia sp. EC080619-01 (Prokaryotes > Bacteria > Actinomycetota > Pseudonocardia)
Genes are placed on KEGG's reference pathway by orthology. The organism may not use every step.
Class: Genetic Information Processing > Information processing in viruses

Genes:
  AD017_13115: peptidylprolyl isomerase [K03767; EC 5.2.1.8]
